Organism: Chlamydomonas reinhardtii
Source: MapMan bin assignment (PLAZA 5.0)

DMC1-recruitment protein (1):
CHLRE_13g566900v5

RAD51c-XRCC3 accessory DSB repair heterodimer (1):
CHLRE_02g102500v5

RPA presynaptic filament assembly factor complex (3):
CHLRE_16g651000v5, CHLRE_02g100000v5, CHLRE_17g718850v5

HOP2-MND1 presynaptic filament stabilization complex (2):
CHLRE_06g278850v5 CHLRE_06g284400v5

MapMan bin: Cell cycle organisation > mitosis and meiosis > meiotic recombination > DNA strand exchange
Identifier: 13.3.5.4
Parent bin: Cell cycle organisation > mitosis and meiosis > meiotic recombination
Child terms with annotated genes: Cell cycle organisation > mitosis and meiosis > meiotic recombination > DNA strand exchange > DMC1-recruitment protein (BRCA2) (1); Cell cycle organisation > mitosis and meiosis > meiotic recombination > DNA strand exchange > RAD51c-XRCC3 accessory DSB repair heterodimer (1); Cell cycle organisation > mitosis and meiosis > meiotic recombination > DNA strand exchange > RPA presynaptic filament assembly factor complex (3); Cell cycle organisation > mitosis and meiosis > meiotic recombination > DNA strand exchange > HOP2-MND1 presynaptic filament stabilization complex (2)
